Isopentenyl diphosphate biosynthesis via DXP pathway in Shewanella maritima

Class: Isoprenoid biosynthesis. Proteins placed by automatic annotation (unreviewed entries).

Sub-pathway: isopentenyl diphosphate from 1-deoxy-D-xylulose 5-phosphate
Step 1 of 6: 1-deoxy-D-xylulose-5-phosphate reductoisomerase (EC 1.1.1.267). Genes: dxr (EXU30_17140, A0A411PKZ7)
  2-C-methyl-D-erythritol 4-phosphate + NADP(+) = 1-deoxy-D-xylulose 5-phosphate + NADPH + H(+) [RHEA:13717]
Step 2 of 6: 2-C-methyl-D-erythritol 4-phosphate cytidylyltransferase (EC 2.7.7.60). Genes: ispD (EXU30_05180, A0A411PEZ6)
  2-C-methyl-D-erythritol 4-phosphate + CTP + H(+) = 4-CDP-2-C-methyl-D-erythritol + diphosphate [RHEA:13429]
Step 3 of 6: 4-(cytidine 5'-diphospho)-2-C-methyl-D-erythritol kinase (EC 2.7.1.148). Genes: ispE (EXU30_06025, A0A411PFD4)
  4-CDP-2-C-methyl-D-erythritol + ATP = 4-CDP-2-C-methyl-D-erythritol 2-phosphate + ADP + H(+) [RHEA:18437]
Step 4 of 6: 2-C-methyl-D-erythritol 2,4-cyclodiphosphate synthase (EC 4.6.1.12). Genes: ispF (EXU30_05175, A0A411PFA2)
  4-CDP-2-C-methyl-D-erythritol 2-phosphate = 2-C-methyl-D-erythritol 2,4-cyclic diphosphate + CMP [RHEA:23864]
Step 5 of 6: (E)-4-hydroxy-3-methylbut-2-enyl-diphosphate synthase (flavodoxin) (EC 1.17.7.3). Genes: ispG (EXU30_03905, A0A411PEI0)
  (2E)-4-hydroxy-3-methylbut-2-enyl diphosphate + oxidized [flavodoxin] + H2O + 2 H(+) = 2-C-methyl-D-erythritol 2,4-cyclic diphosphate + reduced [flavodoxin] [RHEA:43604]
Step 6 of 6: 4-hydroxy-3-methylbut-2-enyl diphosphate reductase (EC 1.17.7.4). Genes: ispH (EXU30_15665, A0A411PK78)
  isopentenyl diphosphate + 2 oxidized [2Fe-2S]-[ferredoxin] + H2O = (2E)-4-hydroxy-3-methylbut-2-enyl diphosphate + 2 reduced [2Fe-2S]-[ferredoxin] + 2 H(+) [RHEA:24488]
  dimethylallyl diphosphate + 2 oxidized [2Fe-2S]-[ferredoxin] + H2O = (2E)-4-hydroxy-3-methylbut-2-enyl diphosphate + 2 reduced [2Fe-2S]-[ferredoxin] + 2 H(+) [RHEA:24825]
